Organism: Pseudobythopirellula maris. Proteins placed by automatic annotation (unreviewed entries).

Member: UDP-N-acetylmuramate dehydrogenase (EC 1.3.1.98). Genes: murB (Mal64_05490, A0A5C5ZSW9)
  UDP-N-acetyl-alpha-D-muramate + NADP(+) = UDP-N-acetyl-3-O-(1-carboxyvinyl)-alpha-D-glucosamine + NADPH + H(+) [RHEA:12248]
Member: undecaprenyldiphospho-muramoylpentapeptide beta-N-acetylglucosaminyltransferase (EC 2.4.1.227). Genes: murG (Mal64_04340, A0A5C5ZTA0)
  di-trans,octa-cis-undecaprenyl diphospho-N-acetyl-alpha-D-muramoyl-L-alanyl-D-glutamyl-meso-2,6-diaminopimeloyl-D-alanyl-D-alanine + UDP-N-acetyl-alpha-D-glucosamine = di-trans,octa-cis-undecaprenyl diphospho-[N-acetyl-alpha-D-glucosaminyl-(1->4)]-N-acetyl-alpha-D-muramoyl-L-alanyl-D-glutamyl-meso-2,6-diaminopimeloyl-D-alanyl-D-alanine + UDP + H(+) [RHEA:31227]

Pathway: peptidoglycan biosynthesis (cell wall biogenesis) in Pseudobythopirellula maris.
